Clusters of the STRING functional association network
Organism: Providencia rettgeri

Ribosome: rpsL, rpsG, fusA, rplK, rplA, rplJ, rplL, rplQ, rpsD, rpsK, rpsM, rpmJ, rplO, rpmD, rpsE, rplR, rplF, rpsH, rpsN, rplE, rplX, rplN, rpsQ, rpmC, rplP, rpsC, rplV, rpsS, rplB, rplW, rplD, rplC, rpsJ
Purine biosynthesis, and Glycine metabolic process: purB_1, purD, purH, nusB, dhfrI_1, purU, purC, purM, purN, purB_2, purF, glyA_1, glyA_2, purL, gcvP, gcvH, gcvT, folD, purE, purK, purT, thyA, folA, purA, fmt
De novo IMP biosynthetic process, and Glycine catabolic process: purB_1, purD, purH, purC, purM, purN, purB_2, purF, glyA_1, glyA_2, purL, gcvP, gcvH, gcvT, purE, purK, purA
De novo IMP biosynthetic process: purB_1, purD, purH, purC, purM, purN, purB_2, purF, purL, purE, purK, purA
De novo IMP biosynthetic process: purD, purH, purM, purN, purF, purL
rRNA-binding: rpsL, rpsG, fusA, rpsD, rpsK, rpsM, rplO, rpmD, rpsE, rplR, rplF, rpsH, rpsN, rplE, rplX, rplN, rpsQ, rpmC, rplP, rpsC, rplV, rpsS, rplB, rplW, rplD, rplC, rpsJ
Glycine catabolic process, and Glycine biosynthetic process from serine: glyA_1, glyA_2, gcvP, gcvH, gcvT
rRNA-binding: rplO, rpmD, rplR, rplF, rpsH, rplE, rplX, rplN, rpmC, rplP, rplV, rplB, rplW, rplD, rplC
One carbon pool by folate: dhfrI_1, purU, purT, thyA, folA
Mixed, incl. Large ribosomal subunit, and KOW (Kyprides, Ouzounis, Woese) motif.: rplO, rpmD, rplR, rplF, rpsH, rplE, rplX, rplN, rpmC, rplV
Pyrimidine biosynthesis, and Nucleobase transmembrane transporter activity: atzC, arcC2, purP, xanP, gltS_1, ybbY, fre_1, fre_2, carA_1, carB, pyrD, pyrC, pyrF, uraA, codB_2, codA, yicO, codB_3, argF, pyrB, pyrI, pyrE
De novo UMP biosynthetic process, and Bioluminescence: arcC2, ybbY, fre_1, fre_2, carA_1, carB, pyrD, pyrC, pyrF, argF, pyrB, pyrI, pyrE
Pyrimidine biosynthesis, and Aspartate/ornithine carbamoyltransferase: arcC2, carA_1, carB, argF, pyrB, pyrI
rRNA-binding: rplO, rplR, rplF, rpsH, rplE
Bioluminescence, and De novo UMP biosynthetic process: fre_1, fre_2, pyrD, pyrF, pyrE
Permease family: purP, xanP, gltS_1, uraA, yicO
Mixed, incl. Pyridine-containing compound metabolic process, and Riboflavin metabolism: nudC, nadR, ribF, acpH, nrdR, ribD, ribE, yajL_1, panE, yajQ, hpaC, hpaB, pncC, nadD, nadA, pnuC, pncB, folP_1, folP_2, ribC, pdxH, pdxY, pdxK, pntA, pntB, ribA, aphA, sppA, APC12052.1, APC12174.1, cobB, folC, trmJ, nadE, acpS, pdxJ, nadB, ppnK_2, nadC_2, pcnB, folK, panB, panC, panD, ribB, folB, folP_3, yigB, coaA, sthA, coaD, coaBC, yicC
Vitamin biosynthetic process, and Coenzyme A metabolic process: ribF, acpH, nrdR, ribD, ribE, yajL_1, panE, yajQ, hpaC, hpaB, folP_1, folP_2, ribC, pdxH, pdxY, pdxK, ribA, aphA, APC12174.1, folC, acpS, pdxJ, pcnB, folK, panB, panC, panD, ribB, folB, folP_3, yigB, coaA, coaD, coaBC, yicC
Riboflavin metabolism, and Folic acid metabolic process: ribF, nrdR, ribD, ribE, hpaC, hpaB, folP_1, folP_2, ribC, ribA, aphA, APC12174.1, folC, folK, ribB, folB, folP_3, yigB
Riboflavin metabolism: ribF, nrdR, ribD, ribE, hpaC, hpaB, ribC, ribA, aphA, ribB, yigB
Riboflavin biosynthesis: ribD, ribE, ribC, ribA, ribB
Riboflavin metabolism: ribF, hpaC, hpaB, aphA, yigB
Folic acid metabolic process: folP_1, folP_2, folC, folK, folB, folP_3
Pantothenate and CoA biosynthesis, and DJ-1/PfpI: acpH, yajL_1, panE, yajQ, acpS, pcnB, panB, panC, panD, coaA, coaD, coaBC, yicC
Pantothenate biosynthesis, and DJ-1/PfpI: yajL_1, panE, yajQ, pcnB, panB, panC, panD
Coenzyme A metabolic process, and Phosphoric diester hydrolase activity: acpH, acpS, coaA, coaD, coaBC
Pyridine nucleotide metabolic process, and NAD(P)+ transhydrogenase activity: nudC, nadR, pncC, nadD, nadA, pnuC, pncB, pntA, pntB, cobB, nadE, nadB, ppnK_2, nadC_2, sthA
NAD(P)+ transhydrogenase activity, and Nicotinamide nucleotide biosynthetic process: nadR, pntA, pntB, cobB, nadE, ppnK_2, sthA
Mixed, incl. Biotin metabolic process, and Adenosine to inosine editing: bioH, bioA, bioB, bioF, bioC, bioD1_1, ltaE, ydfG, bioD1_2, tadA, guaD_2, dsdX, cdaR, glxK, birA, murB_2, tdh, kbl
Biotin metabolic process, and Fatty acid elongation: bioH, bioA, bioB, bioF, bioC, bioD1_1, ltaE, ydfG, bioD1_2, tdh, kbl
Biotin biosynthesis: bioA, bioB, bioF, bioD1_1, bioD1_2
Mixed, incl. Adenosine to inosine editing, and Biotin: tadA, guaD_2, dsdX, cdaR, glxK, birA, murB_2
Mixed, incl. Methylation, and Nucleotide-binding alpha-beta plait domain superfamily: rplP, rplB, rplW, rplD, rplC
Mixed, incl. Monocarboxylic acid catabolic process, and Carnitine metabolic process: acs, APC09781.1, paaY, paaX, paaK, paaJ, paaI, paaH, paaG, paaF, paaE, paaD, paaC, paaB, paaA, paaZ, fadA, fadB, gpr, ygcS, APC10430.1, APC10431.1, etfA_1, etfB_1, caiT, caiA_1, caiA_2, caiB, lcfB, caiD, fadE, yccX, APC11615.1, fadD, adhE_1, adhE_2, ackA, pta, fadJ, fadI, APC12577.1, frmB, frmA, frmR, APC12716.1, mmsA, fadH, acuI, APC13460.1, etfA_2, etfB_2, acrC, pduL, thlA, ydiF
Mixed, incl. Monocarboxylic acid catabolic process, and Carnitine metabolic process: acs, paaY, paaX, paaK, paaJ, paaI, paaH, paaG, paaF, paaE, paaD, paaC, paaB, paaA, paaZ, fadA, fadB, ygcS, APC10430.1, APC10431.1, etfA_1, etfB_1, caiT, caiA_1, caiA_2, caiB, lcfB, caiD, fadE, yccX, fadD, ackA, pta, fadJ, fadI, APC12716.1, mmsA, fadH, acuI, APC13460.1, etfA_2, etfB_2, acrC, pduL, thlA, ydiF
Mixed, incl. Fatty acid degradation, and Carnitine metabolic process: acs, fadA, fadB, ygcS, APC10430.1, APC10431.1, etfA_1, etfB_1, caiT, caiA_1, caiA_2, caiB, lcfB, caiD, fadE, yccX, fadD, ackA, pta, fadJ, fadI, APC12716.1, mmsA, fadH, acuI, APC13460.1, etfA_2, etfB_2, acrC, pduL, thlA, ydiF
Fatty acid degradation, and acetyl-CoA biosynthetic process: acs, fadA, fadB, fadE, yccX, fadD, ackA, pta, fadJ, fadI, APC12716.1, mmsA, acuI, pduL, thlA, ydiF
Valine, leucine and isoleucine degradation, and Acetylation: acs, fadA, fadB, fadE, fadJ, fadI, mmsA, acuI, thlA, ydiF
Geraniol degradation: fadA, fadB, fadE, fadJ, fadI
Mixed, incl. Electron transfer flavoprotein domain, and Carnitine metabolic process: ygcS, APC10430.1, APC10431.1, etfA_1, etfB_1, caiT, caiA_1, caiA_2, caiB, lcfB, caiD, fadH, APC13460.1, etfA_2, etfB_2, acrC
